# Cell division > plastid division > contractile complex > FtsZ prokaryotic-tubulin filaments

Organism: Chenopodium quinoa
Source: MapMan bin assignment (MapMan store resource 546)

Cell division > plastid division > contractile complex > FtsZ prokaryotic-tubulin filaments > component FtsZ1 (2):
aur62015903-ra aur62020320-ra

Cell division > plastid division > contractile complex > FtsZ prokaryotic-tubulin filaments > component FtsZ2 (2):
- aur62006175-ra
- aur62028533-ra

Identifier: 13.5.1.1
Parent bin: Cell division > plastid division > contractile complex
Child terms with annotated genes: Cell division > plastid division > contractile complex > FtsZ prokaryotic-tubulin filaments > component FtsZ1 (2); Cell division > plastid division > contractile complex > FtsZ prokaryotic-tubulin filaments > component FtsZ2 (2)
